CTP biosynthesis via de novo pathway in Aureimonas jatrophae

Class: Pyrimidine metabolism. Proteins placed by automatic annotation (unreviewed entries).

Sub-pathway: UDP from UMP (UMPK route)
Step 1 of 1: UMP kinase (EC 2.7.4.22). Genes: pyrH (SAMN05192530_103384, A0A1H0GWG7)
  UMP + ATP = UDP + ADP [RHEA:24400]

Sub-pathway: CTP from UDP
Step 2 of 2: CTP synthase (glutamine hydrolyzing) (EC 6.3.4.2). Genes: pyrG (SAMN05192530_103405, A0A1H0GY98)
  UTP + L-glutamine + ATP + H2O = CTP + L-glutamate + ADP + phosphate + 2 H(+) [RHEA:26426]
  UTP + NH4(+) + ATP = CTP + ADP + phosphate + 2 H(+) [RHEA:16597]
  L-glutamine + H2O = L-glutamate + NH4(+) [RHEA:15889]
